Organism: Flavobacterium urumqiense. Proteins placed by automatic annotation (unreviewed entries).

Member: glycine hydroxymethyltransferase (EC 2.1.2.1). Genes: glyA (SAMN04488130_10978, A0A1H5Z3D1)
  (6R)-5,10-methylene-5,6,7,8-tetrahydrofolate + glycine + H2O = (6S)-5,6,7,8-tetrahydrofolate + L-serine [RHEA:15481]
Member: methylenetetrahydrofolate reductase (NADH) (EC 1.5.1.54); methylenetetrahydrofolate reductase [NAD(P)H] (EC 1.5.1.20). Genes: SAMN04488130_10144 (A0A1H5RVS5)
  (6S)-5-methyl-5,6,7,8-tetrahydrofolate + NAD(+) = (6R)-5,10-methylene-5,6,7,8-tetrahydrofolate + NADH + H(+) [RHEA:19821]
Member: methenyltetrahydrofolate cyclohydrolase (EC 3.5.4.9); methylenetetrahydrofolate dehydrogenase (NADP(+)) (EC 1.5.1.5). Genes: folD (SAMN04488130_1172, A0A1H6ALQ0)
  (6R)-5,10-methenyltetrahydrofolate + H2O = (6R)-10-formyltetrahydrofolate + H(+) [RHEA:23700]
  (6R)-5,10-methylene-5,6,7,8-tetrahydrofolate + NADP(+) = (6R)-5,10-methenyltetrahydrofolate + NADPH [RHEA:22812]

Pathway: tetrahydrofolate interconversion (one-carbon metabolism) in Flavobacterium urumqiense.
